D-glycero-D-manno-heptose 7-phosphate biosynthesis in Candidatus Moduliflexus flocculans

Class: Carbohydrate biosynthesis. Proteins placed by automatic annotation (unreviewed entries).

Sub-pathway: D-glycero-alpha-D-manno-heptose 7-phosphate and D-glycero-beta-D-manno-heptose 7-phosphate from sedoheptulose 7-phosphate
Step 1 of 1: D-sedoheptulose-7-phosphate isomerase (EC 5.3.1.28). Genes: gmhA (U14_05506, A0A081BS46)
  2 D-sedoheptulose 7-phosphate = D-glycero-alpha-D-manno-heptose 7-phosphate + D-glycero-beta-D-manno-heptose 7-phosphate [RHEA:27489]
